# ADK
Organism: Homo sapiens
Evidence: text mining, prediction, high-throughput screens or automatic expansion of pathway diagrams; not curated as such by hand
Identifier: P55263
Protein name: Adenosine kinase

Text-mined or predicted regulation:
- MEF2A (Myocyte-specific enhancer factor 2A) induces transcription of ADK [ExTRI; PMID 15466416]
- PITX2 (Pituitary homeobox 2) induces transcription of ADK [ExTRI; PMID 15466416]
- Transcription factors without a cited paper, each regulates transcription of ADK: ATF3, BRF2, CREB1, E2F5, FOSL1, FOXK2, FOXO1, HINFP, IRF9, KLF13, KMT2A, MXI1, MYCN, NFE2L1, PKNOX1, SRF, TBP, TCF7L2, TEAD2, TGIF2, USF2, ZNF644 [ReMap, DoRothEA confidence D]; CEBPA, CTCF, E2F4, EGR1, ESR1, ETS1, FOS, FOXA1, GATA2, GATA3, HNF4A, MITF, SOX2, SPI1, STAT1, TAL1, TFAP2C, TP53, ZNF263 [PAZAR, DoRothEA confidence D]; MYC, YY1 [ENCODE-proximal, ReMap, DoRothEA confidence D]; TCF4 [ENCODE-proximal]